MapMan bin: Cell wall organisation > pectin > rhamnogalacturonan II
Species: Anthoceros agrestis
Database: MapMan bin assignment (PLAZA 5.0)
Identifier: 21.3.3
Parent bin: Cell wall organisation > pectin
Child terms with annotated genes: Cell wall organisation > pectin > rhamnogalacturonan II > biosynthesis (8)

Cell wall organisation > pectin > rhamnogalacturonan II > biosynthesis (8):
- AagrBONN_evm.TU.Sc2ySwM_228.5393
- AagrBONN_evm.TU.Sc2ySwM_228.5394
- AagrBONN_evm.TU.Sc2ySwM_340.276
- AagrBONN_evm.TU.Sc2ySwM_344.1200
- AagrBONN_evm.TU.Sc2ySwM_344.216
- AagrBONN_evm.TU.Sc2ySwM_344.2891
- AagrBONN_evm.TU.Sc2ySwM_344.3202
- AagrBONN_evm.TU.Sc2ySwM_344.3818
